# Cell cycle organisation > organelle division > plastid division > FtsZ ring placement > assembly regulator (ARC6)

Organism: Solanum lycopersicum
Source: MapMan bin assignment (PLAZA 5.0)

Genes assigned to this bin (1):
- LOC101055525 (Hop-interacting protein THI044)

Identifier: 13.6.1.2.5
Parent bin: Cell cycle organisation > organelle division > plastid division > FtsZ ring placement
